Organism: Tibeticola sediminis. Proteins placed by automatic annotation (unreviewed entries).

Sub-pathway: ADP-L-glycero-beta-D-manno-heptose from D-glycero-beta-D-manno-heptose 7-phosphate
Step 1 of 4: D-glycero-beta-D-manno-heptose-7-phosphate kinase (EC 2.7.1.167); D-glycero-beta-D-manno-heptose 1-phosphate adenylyltransferase (EC 2.7.7.70). Genes: hldE (EDC62_0250, A0A3N4UYB8)
  D-glycero-beta-D-manno-heptose 7-phosphate + ATP = D-glycero-beta-D-manno-heptose 1,7-bisphosphate + ADP + H(+) [RHEA:27473]
  D-glycero-beta-D-manno-heptose 1-phosphate + ATP + H(+) = ADP-D-glycero-beta-D-manno-heptose + diphosphate [RHEA:27465]
Step 4 of 4: ADP-glyceromanno-heptose 6-epimerase (EC 5.1.3.20). Genes: hldD (EDC62_0251, A0A3N4VFA6)
  ADP-D-glycero-beta-D-manno-heptose = ADP-L-glycero-beta-D-manno-heptose [RHEA:17577]

Pathway: ADP-L-glycero-beta-D-manno-heptose biosynthesis (nucleotide-sugar biosynthesis) in Tibeticola sediminis.
